# Cytoskeleton organisation > actin and tubulin folding > CCT chaperonin folding complex > subunit eta (CCT7)

Organism: Malus domestica
Source: MapMan bin assignment (PLAZA 5.0)

Genes assigned to this bin (1):
- MD03G1164100

Identifier: 20.3.1.7
Parent bin: Cytoskeleton organisation > actin and tubulin folding > CCT chaperonin folding complex
